A KEGG organism pathway
Organism: Marmota marmota marmota (Alpine marmot) (Eukaryotes > Animals > Mammals > Rodents)
Projected from a reference pathway through KEGG orthologs, so not all of it need apply to this organism.

## Reaction sequence 1
Step 1: Uracil <=> 5,6-Dihydrouracil. 5,6-Dihydrouracil + NADP+ <=> Uracil + NADPH + H+ (R00978, EC 1.3.1.2). Catalysed by dihydropyrimidine dehydrogenase (NADP+): Dpyd (107155044).
Step 2: 5,6-Dihydrouracil <=> 3-Ureidopropionate. 5,6-Dihydrouracil + H2O <=> 3-Ureidopropionate (R02269, EC 3.5.2.2). Catalysed by dihydropyrimidinase: Dpys (107142855).
Step 3: 3-Ureidopropionate <=> beta-Alanine. 3-Ureidopropionate + H2O <=> beta-Alanine + CO2 + Ammonia (R00905, EC 3.5.1.6). Catalysed by beta-ureidopropionase: Upb1 (107154650).
Step 4: New starting compound: Thymine => (R)-5,6-Dihydrothymine. (R)-5,6-Dihydrothymine + NADP+ <=> Thymine + NADPH + H+ (R01415, EC 1.3.1.2). Catalysed by dihydropyrimidine dehydrogenase (NADP+): Dpyd.
Step 5: (R)-5,6-Dihydrothymine => (R)-3-Ureidoisobutyrate. (R)-5,6-Dihydrothymine + H2O <=> (R)-3-Ureidoisobutyrate (R03055, EC 3.5.2.2). Catalysed by dihydropyrimidinase: Dpys.
Step 6: (R)-3-Ureidoisobutyrate => (R)-3-Amino-2-methylpropanoate. (R)-3-Ureidoisobutyrate + H2O <=> (R)-3-Amino-2-methylpropanoate + CO2 + Ammonia (R04666, EC 3.5.1.6). Catalysed by beta-ureidopropionase: Upb1.

## Reaction sequence 2 (genes listed for only part of it)
Step 1: Propanoyl-CoA <=> Propenoyl-CoA. Electron-transferring flavoprotein + Propanoyl-CoA <=> Reduced electron-transferring flavoprotein + Propenoyl-CoA (R04432, EC 1.3.8.1). Catalysed by butyryl-CoA dehydrogenase: Acads (107158698). Alternatively: Propanoyl-CoA + Oxygen <=> Propenoyl-CoA + Hydrogen peroxide (R12356, EC 1.3.3.6). Catalysed by acyl-CoA oxidase: Acox3 (107139104), Acox1 (107157863).
Step 2: Propenoyl-CoA <=> 3-Hydroxypropionyl-CoA. 3-Hydroxypropionyl-CoA <=> Propenoyl-CoA + H2O (R03045, EC 4.2.1.17). Catalysed by enoyl-CoA hydratase: Echs1 (107152881); enoyl-CoA hydratase / 3-hydroxyacyl-CoA dehydrogenase / 3,2-trans-enoyl-CoA isomerase: 107154337, 107154339; enoyl-CoA hydratase / long-chain 3-hydroxyacyl-CoA dehydrogenase: Hadha (107137442).
Step 3: 3-Hydroxypropionyl-CoA <=> 3-Hydroxypropanoate. 3-Hydroxypropanoate + CoA <=> 3-Hydroxypropionyl-CoA + H2O (R03158, EC 3.1.2.4). Catalysed by 3-hydroxyisobutyryl-CoA hydrolase: Hibch (107138348).
Step 4: 3-Hydroxypropanoate <=> 3-Oxopropanoate. Reaction R01608. No gene is listed for this step.
Step 5: 3-Oxopropanoate => Acetyl-CoA. 3-Oxopropanoate + CoA + NAD+ <=> Acetyl-CoA + CO2 + NADH + H+ (R00705, EC 1.2.1.18, 1.2.1.27). Catalysed by malonate-semialdehyde dehydrogenase (acetylating) / methylmalonate-semialdehyde dehydrogenase: Aldh6a1 (107149161). Alternatively: 3-Oxopropanoate + CoA + NADP+ <=> Acetyl-CoA + CO2 + NADPH + H+ (R00706, EC 1.2.1.18). Catalysed by malonate-semialdehyde dehydrogenase (acetylating) / methylmalonate-semialdehyde dehydrogenase: Aldh6a1.

## Further reactions
beta-Alanine <=> 3-Oxopropanoate. beta-Alanine + 2-Oxoglutarate <=> 3-Oxopropanoate + L-Glutamate (R00908, EC 2.6.1.19). Catalysed by 4-aminobutyrate aminotransferase / (S)-3-amino-2-methylpropionate transaminase: Abat (107146635).
beta-Alanine <=> beta-Alanyl-L-lysine. ATP + L-Lysine + beta-Alanine <=> ADP + Orthophosphate + beta-Alanyl-L-lysine (R00910, EC 6.3.2.11). Catalysed by carnosine synthase: Carns1 (107156877).
beta-Alanine => beta-Alanyl-L-arginine. ATP + L-Arginine + beta-Alanine <=> ADP + Orthophosphate + beta-Alanyl-L-arginine (R00912, EC 6.3.2.11). Catalysed by carnosine synthase: Carns1.
beta-Alanine => Carnosine. ATP + L-Histidine + beta-Alanine <=> ADP + Orthophosphate + Carnosine (R01164, EC 6.3.2.11). Catalysed by carnosine synthase: Carns1.
Carnosine => beta-Alanine + L-Histidine. Carnosine + H2O <=> beta-Alanine + L-Histidine (R01166, EC 3.4.13.18, 3.4.13.20). Catalysed by beta-Ala-His dipeptidase: Cndp1 (107153992); cytosolic nonspecific dipeptidase: Cndp2 (107153990).
beta-Alanine => beta-Alanyl-N(pi)-methyl-L-histidine. ATP + N(pi)-Methyl-L-histidine + beta-Alanine <=> ADP + Orthophosphate + beta-Alanyl-N(pi)-methyl-L-histidine (R03286, EC 6.3.2.11). Catalysed by carnosine synthase: Carns1.
beta-Alanyl-N(pi)-methyl-L-histidine => beta-Alanine. beta-Alanyl-N(pi)-methyl-L-histidine + H2O <=> beta-Alanine + N(pi)-Methyl-L-histidine (R03288, EC 3.4.13.20). Catalysed by beta-Ala-His dipeptidase: Cndp1.
L-Aspartate => beta-Alanine. L-Aspartate <=> beta-Alanine + CO2 (R00489, EC 4.1.1.11, 4.1.1.15). Catalysed by glutamate decarboxylase: Gad1 (107136916), Gad2 (107150323); sulfinoalanine decarboxylase / aspartate 1-decarboxylase: Gadl1 (107145122), Csad (107148800).
Malonyl-CoA => Acetyl-CoA. Malonyl-CoA <=> Acetyl-CoA + CO2 (R00233, EC 4.1.1.9). Catalysed by malonyl-CoA decarboxylase: Mlycd (107151040).
Spermine => Spermidine + 3-Aminopropanal. Spermine + Oxygen + H2O <=> Spermidine + 3-Aminopropanal + Hydrogen peroxide (R09076, EC 1.5.3.16). Catalysed by spermine oxidase: Smox (107139738).
3-Aminopropanal => beta-Alanine. 3-Aminopropanal + NAD+ + H2O <=> beta-Alanine + NADH + H+ (R00904, EC 1.2.1.3, 1.2.1.5). Catalysed by aldehyde dehydrogenase (NAD+): Aldh1b1 (107147775), Aldh16a1 (107151252), Aldh2 (107156443), Aldh3a2 (107157132); aldehyde dehydrogenase (NAD(P)+): 107135191, 107157016, Aldh3b1 (107157018), Aldh3a1 (107157129); aldehyde dehydrogenase family 9 member A1: Aldh9a1 (107147436); aldehyde dehydrogenase family 7 member A1: Aldh7a1 (107143029).
4-Aminobutyraldehyde => 4-Aminobutanoate. 4-Aminobutyraldehyde + NAD+ + H2O <=> 4-Aminobutanoate + NADH + H+ (R02549, EC 1.2.1.3). Catalysed by aldehyde dehydrogenase (NAD+): Aldh1b1, Aldh16a1, Aldh2, Aldh3a2; aldehyde dehydrogenase family 9 member A1: Aldh9a1; aldehyde dehydrogenase family 7 member A1: Aldh7a1.
1,3-Diaminopropane => 3-Aminopropanal. 1,3-Diaminopropane + Oxygen + H2O <=> 3-Aminopropanal + Ammonia + Hydrogen peroxide (R03139, EC 1.4.3.21). Catalysed by primary-amine oxidase: 107150547, Aoc3 (107150550), Aoc2 (125612610).

## Compounds on the reference map, across all species
Acetyl-CoA; L-Aspartate; Malonyl-CoA; beta-Alanine; Propanoyl-CoA; Uracil; L-Histidine; 3-Oxopropanoate; Spermidine; 4-Aminobutanoate; Malonate; Carnosine; 5,6-Dihydrouracil; 4-Aminobutyraldehyde; Spermine; Propynoate; Pantothenate; Propenoyl-CoA; 1,3-Diaminopropane; 3-Hydroxypropanoate; N-Acetyl-beta-alanine; beta-Alanyl-N(pi)-methyl-L-histidine; beta-Alanyl-CoA; 3-Ureidopropionate; D-4'-Phosphopantothenate; Quinolinate; beta-Alanyl-L-arginine; beta-Alanyl-L-lysine; 3-Aminopropanal; 3-Hydroxypropionyl-CoA; beta-Nitropropanoate; 3-Aminopropiononitrile

The pathway described above: beta-Alanine metabolism - Marmota marmota marmota (Alpine marmot)
KEGG pathway mmma00410
Class: Metabolism > Metabolism of other amino acids

## Modules complete in this genome
Pyrimidine degradation, uracil => beta-alanine, thymine => 3-aminoisobutanoate (M00046)

## Related pathways
Fatty acid biosynthesis; Pyrimidine metabolism; Alanine, aspartate and glutamate metabolism; Arginine and proline metabolism; Propanoate metabolism; Pantothenate and CoA biosynthesis
